Glycine, serine and threonine metabolism - Photorhabdus laumondii subsp. laumondii TTO1
KEGG pathway plu00260
Organism: Photorhabdus laumondii subsp. laumondii TTO1 (Prokaryotes > Bacteria > Enterobacteria > Photorhabdus)
Genes are placed on KEGG's reference pathway by orthology. The organism may not use every step.
Class: Metabolism > Amino acid metabolism

[Threonine biosynthesis, aspartate => homoserine => threonine (module M00018, complete in this genome)]
(1) L-Aspartate => 4-Phospho-L-aspartate. ATP + L-Aspartate <=> ADP + 4-Phospho-L-aspartate (R00480, EC 2.7.2.4). Catalysed by aspartate kinase: lysC (plu4380); bifunctional aspartokinase / homoserine dehydrogenase 1: thrA (plu0563); bifunctional aspartokinase / homoserine dehydrogenase 2: metL (plu4755).
(2) 4-Phospho-L-aspartate => L-Aspartate 4-semialdehyde. L-Aspartate 4-semialdehyde + Orthophosphate + NADP+ <=> 4-Phospho-L-aspartate + NADPH + H+ (R02291, EC 1.2.1.11). Catalysed by aspartate-semialdehyde dehydrogenase: asd (plu0007).
(3) L-Aspartate 4-semialdehyde <=> L-Homoserine. L-Homoserine + NAD+ <=> L-Aspartate 4-semialdehyde + NADH + H+ (R01773, EC 1.1.1.3). Catalysed by bifunctional aspartokinase / homoserine dehydrogenase 1: thrA; bifunctional aspartokinase / homoserine dehydrogenase 2: metL. Alternatively: L-Homoserine + NADP+ <=> L-Aspartate 4-semialdehyde + NADPH + H+ (R01775, EC 1.1.1.3). Catalysed by bifunctional aspartokinase / homoserine dehydrogenase 1: thrA; bifunctional aspartokinase / homoserine dehydrogenase 2: metL.
(4) L-Homoserine => O-Phospho-L-homoserine. ATP + L-Homoserine <=> ADP + O-Phospho-L-homoserine (R01771, EC 2.7.1.39). Catalysed by homoserine kinase: thrB (plu0564).
(5) O-Phospho-L-homoserine => L-Threonine. O-Phospho-L-homoserine + H2O <=> L-Threonine + Orthophosphate (R01466, EC 4.2.3.1). Catalysed by threonine synthase: thrC (plu0565).

[Serine biosynthesis, glycerate-3P => serine (module M00020, complete in this genome)]
(1) 3-Phospho-D-glycerate <=> 3-Phosphonooxypyruvate. 3-Phospho-D-glycerate + NAD+ <=> 3-Phosphonooxypyruvate + NADH + H+ (R01513, EC 1.1.1.95). Catalysed by D-3-phosphoglycerate dehydrogenase / 2-oxoglutarate reductase: serA (plu3605).
(2) 3-Phosphonooxypyruvate <=> O-Phospho-L-serine. O-Phospho-L-serine + 2-Oxoglutarate <=> 3-Phosphonooxypyruvate + L-Glutamate (R04173, EC 2.6.1.52). Catalysed by phosphoserine aminotransferase: serC (plu1619).
(3) O-Phospho-L-serine => L-Serine. O-Phospho-L-serine + H2O <=> L-Serine + Orthophosphate (R00582, EC 3.1.3.3). Catalysed by phosphoserine phosphatase: serB (plu0551).

[Glycine cleavage system (module M00621, complete in this genome)]
(1) Glycine + Lipoylprotein <=> [Protein]-S8-aminomethyldihydrolipoyllysine + CO2 (R03425, EC 1.4.4.2). Catalysed by glycine cleavage system P protein (glycine dehydrogenase): gcvP (plu3596).
(2) [Protein]-S8-aminomethyldihydrolipoyllysine + Tetrahydrofolate <=> Dihydrolipoylprotein + 5,10-Methylenetetrahydrofolate + Ammonia (R04125, EC 2.1.2.10). Catalysed by glycine cleavage system T protein (aminomethyltransferase): gcvT (plu3598).
(3) Dihydrolipoylprotein => Lipoylprotein. Dihydrolipoylprotein + NAD+ <=> Lipoylprotein + NADH + H+ (R03815, EC 1.8.1.4). Catalysed by dihydrolipoyl dehydrogenase: lpdA (plu3621).
(4) From the substrate of step 2: Glycine + Tetrahydrofolate => Ammonia + 5,10-Methylenetetrahydrofolate. Glycine + Tetrahydrofolate + NAD+ <=> 5,10-Methylenetetrahydrofolate + Ammonia + CO2 + NADH + H+ (R01221, EC 1.4.1.27). Catalysed by glycine cleavage system P protein (glycine dehydrogenase): gcvP; dihydrolipoyl dehydrogenase: lpdA; glycine cleavage system T protein (aminomethyltransferase): gcvT; glycine cleavage system H protein: gcvH (plu3597).

[Cysteine biosynthesis, homocysteine + serine => cysteine (module M00338, complete in this genome)]
(1) L-Serine + L-Homocysteine => L-Cystathionine. L-Serine + L-Homocysteine <=> L-Cystathionine + H2O (R01290, EC 4.2.1.22). Catalysed by cystathionine beta-synthase: unnamed protein product (plu0524).
(2) L-Cystathionine <=> L-Cysteine. L-Cystathionine + H2O <=> L-Cysteine + Ammonia + 2-Oxobutanoate (R01001, EC 4.4.1.1). Catalysed by cystathionine gamma-lyase: unnamed protein product (plu0523).

[Further reactions]
L-Aspartate 4-semialdehyde => L-2,4-Diaminobutanoate. L-Glutamate + L-Aspartate 4-semialdehyde <=> 2-Oxoglutarate + L-2,4-Diaminobutanoate (R06977, EC 2.6.1.76). Catalysed by diaminobutyrate-2-oxoglutarate transaminase: unnamed protein product (plu2191), unnamed protein product (plu4263), unnamed protein product (plu3538).
Glycine <=> L-Serine. 5,10-Methylenetetrahydrofolate + Glycine + H2O <=> Tetrahydrofolate + L-Serine (R00945, EC 2.1.2.1). Catalysed by glycine hydroxymethyltransferase: glyA (plu3291).
L-Serine => Pyruvate. L-Serine <=> Pyruvate + Ammonia (R00220, EC 4.3.1.17, 4.3.1.19). Catalysed by L-serine dehydratase: sdaA (plu2696); threonine dehydratase: ilvA (plu4681).
Betaine aldehyde => Betaine. Betaine aldehyde + NAD+ + H2O <=> Betaine + NADH + 2 H+ (R02565, EC 1.2.1.8). Catalysed by betaine-aldehyde dehydrogenase: unnamed protein product (plu2349).
Betaine aldehyde => Betaine. Betaine aldehyde + NADP+ + H2O <=> Betaine + NADPH + 2 H+ (R02566, EC 1.2.1.8). Catalysed by betaine-aldehyde dehydrogenase: unnamed protein product.
L-2,4-Diaminobutanoate => 1,3-Diaminopropane. L-2,4-Diaminobutanoate <=> 1,3-Diaminopropane + CO2 (R07650, EC 4.1.1.86). Catalysed by L-2,4-diaminobutyrate decarboxylase: unnamed protein product (plu4628).
Glycine <=> L-2-Amino-3-oxobutanoic acid. Acetyl-CoA + Glycine <=> CoA + L-2-Amino-3-oxobutanoic acid (R00371, EC 2.3.1.29). Catalysed by glycine C-acetyltransferase: kbl (plu4846).
Glycine => Guanidinoacetate. L-Arginine + Glycine <=> L-Ornithine + Guanidinoacetate (R00565, EC 2.1.4.1). Catalysed by glycine amidinotransferase: unnamed protein product (plu0158).
L-Allothreonine => L-2-Amino-3-oxobutanoic acid. L-Allothreonine + NADP+ <=> L-2-Amino-3-oxobutanoic acid + NADPH + H+ (R10851, EC 1.1.1.381). Catalysed by 3-hydroxy acid dehydrogenase / malonic semialdehyde reductase: unnamed protein product (plu2233).
L-Threonine => 2-Oxobutanoate. L-Threonine <=> 2-Oxobutanoate + Ammonia (R00996, EC 4.3.1.19). Catalysed by threonine dehydratase: ilvA.
L-Threonine => L-2-Amino-3-oxobutanoic acid. L-Threonine + NAD+ <=> L-2-Amino-3-oxobutanoic acid + NADH + H+ (R01465, EC 1.1.1.103). Catalysed by threonine 3-dehydrogenase: tdh (plu4845).
D-Serine <=> Pyruvate. D-Serine <=> Pyruvate + Ammonia (R00221, EC 4.3.1.18). Catalysed by D-serine dehydratase: dsdA (plu1970).
L-Serine => L-Cysteine. L-Serine + Hydrogen sulfide <=> L-Cysteine + H2O (R00891, EC 4.2.1.22). Catalysed by cystathionine beta-synthase: unnamed protein product.
L-Serine => Phosphatidylserine. CDP-diacylglycerol + L-Serine <=> CMP + Phosphatidylserine (R01800, EC 2.7.8.8). Catalysed by CDP-diacylglycerol---serine O-phosphatidyltransferase: pssA (plu1271).
L-Serine => L-Tryptophan. L-Serine + Indoleglycerol phosphate <=> L-Tryptophan + D-Glyceraldehyde 3-phosphate + H2O (R02722, EC 4.2.1.20). Catalysed by tryptophan synthase alpha chain: trpA (plu2467); tryptophan synthase beta chain: trpB (plu2466).
D-Glycerate <=> Hydroxypyruvate. D-Glycerate + NAD+ <=> Hydroxypyruvate + NADH + H+ (R01388, EC 1.1.1.81). Catalysed by glyoxylate/hydroxypyruvate reductase: unnamed protein product (plu2086).
D-Glycerate <=> Hydroxypyruvate. D-Glycerate + NADP+ <=> Hydroxypyruvate + NADPH + H+ (R01392, EC 1.1.1.79, 1.1.1.81). Catalysed by glyoxylate/hydroxypyruvate reductase: unnamed protein product.
D-Glycerate => 2-Phospho-D-glycerate. D-Glycerate + ATP <=> 2-Phospho-D-glycerate + ADP (R08572, EC 2.7.1.165). Catalysed by glycerate 2-kinase: garK (plu4100).
2-Phospho-D-glycerate <=> 3-Phospho-D-glycerate (R01518, EC 5.4.2.11). Catalysed by 2,3-bisphosphoglycerate-dependent phosphoglycerate mutase: gpmA (plu1471); 2,3-bisphosphoglycerate-dependent phosphoglycerate mutase: gpmB (plu0559).

[Modules complete in this genome]
Serine biosynthesis, glycerate-3P => serine (M00020)
Cysteine biosynthesis, homocysteine + serine => cysteine (M00338)
Threonine biosynthesis, aspartate => homoserine => threonine (M00018)
Glycine cleavage system (M00621)
